Organism: Miscanthus sinensis
Source: MapMan bin assignment (PLAZA 5.0)

Genes assigned to this bin (4):
Misin05G013700, Misin04G390700, Misin06G003400, Misin03G349600

MapMan bin: Protein biosynthesis > ribosome biogenesis > large ribosomal subunit (LSU) > LSU processome > 60S ribosomal subunit cytoplasmic maturation > maturation factor (NSA2)
Identifier: 17.1.2.2.3.3
Parent bin: Protein biosynthesis > ribosome biogenesis > large ribosomal subunit (LSU) > LSU processome > 60S ribosomal subunit cytoplasmic maturation
